Alanine and Aspartate Metabolism in Thiothrix disciformis DSM 14473
Subsystem of EMBL GEMs Thiothrix disciformis DSM 14473, a genome-scale metabolic model of Thiothrix disciformis DSM 14473. It holds 11 reactions and 15 genes.
The model file names no subsystems; reactions are grouped by the subsystem or pathway that their identifiers have in BiGG, VMH, KEGG or MetaCyc, so a group may be only a fragment of its pathway.

1. Alanine racemase, EC 5.1.1.1
   L-Alanine <-> D-Alanine  (cytosol)
   Genes: WP_020394995.1

2. D-Amino acid dehydrogenase, EC 1.4.99.1
   D-Alanine + Flavin adenine dinucleotide oxidized + H2O -> Flavin adenine dinucleotide reduced + Ammonium + Pyruvate  (cytosol)
   Genes: WP_020394993.1

3. L-alanine transaminase, EC 2.6.1.2
   2-Oxoglutarate + L-Alanine <-> L-Glutamate + Pyruvate  (cytosol)
   Genes: WP_020393880.1 or WP_020394531.1 or WP_026154795.1

4. Aspartate transaminase, EC 2.6.1.1
   2-Oxoglutarate + L-Aspartate <-> L-Glutamate + Oxaloacetate  (cytosol)
   Genes: WP_020394418.1 or WP_020394546.1 or WP_020396319.1 or WP_026154795.1

5. E L-alanine-alpha-keto acid aminotransferase, EC 2.6.1.12
   L-Alanine + Oxaloacetate <-> L-Aspartate + Pyruvate  (cytosol)
   Genes: WP_020393729.1

6. Asparagine synthase (glutamine-hydrolysing), EC 6.3.5.4
   L-Aspartate + ATP + L-Glutamine + H2O -> AMP + L-Asparagine + L-Glutamate + H+ + Diphosphate  (cytosol)
   Genes: WP_020393611.1 or WP_020395543.1

7. L-asparaginase, EC 3.5.1.38
   L-Asparagine + H2O -> L-Aspartate + Ammonium  (cytosol)
   Genes: WP_020394349.1

8. L-aspartate oxidase, EC 1.4.3.2
   L-Aspartate + H2O + O2 -> Hydrogen peroxide + Ammonium + Oxaloacetate  (cytosol)
   Genes: WP_020393900.1

9. L-aspartase, EC 4.3.1.1
   L-Aspartate -> Fumarate + Ammonium  (cytosol)
   Genes: WP_020393763.1

10. Aspartate semialdehyde dehydrogenase  irreversible, EC 1.2.1.11
   4-Phospho-L-aspartate + H+ + Nicotinamide adenine dinucleotide phosphate - reduced -> L-Aspartate 4-semialdehyde + Nicotinamide adenine dinucleotide phosphate + Phosphate  (cytosol)
   Genes: WP_020393914.1

11. L-asparaginase, EC 3.5.1.38
   L-Asparagine + H2O -> L-Aspartate + Ammonium  (periplasm)
   Genes: WP_020394349.1